Rho GTPase-activating protein 5 (Rho GTPase-activating protein 35, Arhgap35, UniProt A0A0G2KB46)

Organism: Rattus norvegicus

Function:
Rho GTPase-activating protein (GAP). Binds several acidic phospholipids which inhibits the Rho GAP activity to promote the Rac GAP activity (PubMed:9852136, PubMed:20439493). This binding is inhibited by phosphorylation by PRKCA (By similarity). Involved in cell differentiation as well as cell adhesion and migration, plays an important role in retinal tissue morphogenesis, neural tube fusion, midline fusion of the cerebral hemispheres and mammary gland branching morphogenesis (PubMed:9852136, PubMed:20439493). Transduces signals from p21-ras to the nucleus, acting via the ras GTPase-activating protein (GAP) (By similarity). Transduces SRC-dependent signals from cell-surface adhesion molecules, such as laminin, to promote neurite outgrowth. Regulates axon outgrowth, guidance and fasciculation (By similarity). Modulates Rho GTPase-dependent F-actin polymerization, organization and assembly, is involved in polarized cell migration and in the positive regulation of ciliogenesis and cilia elongation (By similarity). During mammary gland development, is required in both the epithelial and stromal compartments for ductal outgrowth (By similarity). Represses transcription of the glucocorticoid receptor by binding to the cis-acting regulatory sequence 5'-GAGAAAAGAAACTGGAGAAACTC-3'; this function is however unclear and would need additional experimental evidences (By similarity).

Regulation:
D4-GDI, RHO activates (+) Rho GTPase-activating protein 5